One subsystem of AGORA2 Butyrivibrio proteoclasticus B316, a genome-scale metabolic model of Butyrivibrio proteoclasticus B316, version 2.01: 8 reactions and 7 genes.

1. 4-amino-5-hydroxymethyl-2-methylpyrimidine synthetase
   5-amino-1-(5-phospho-D-ribosyl)imidazole + Water → 4-Amino-5-hydroxymethyl-2-methylpyrimidine + glycolaldehyde + 0.5 O2 + hydrogenphosphate  (cytosol)
   Genes: BPR_RS05285
   MetaNetX MNXR80464

2. hydroxymethylpyrimidine kinase (ATP), EC 2.7.1.49
   4-Amino-5-hydroxymethyl-2-methylpyrimidine + ATP → 4-Amino-2-methyl-5-phosphomethylpyrimidine + ADP + proton  (cytosol)
   Genes: BPR_RS05280
   MetaNetX MNXR2985

3. phosphomethylpyrimidine kinase, EC 2.7.4.7
   4-Amino-2-methyl-5-phosphomethylpyrimidine + ATP → 2-Methyl-4-amino-5-hydroxymethylpyrimidine diphosphate + ADP  (cytosol)
   Genes: BPR_RS05280
   MetaNetX MNXR69768

4. thiamine-phosphate diphosphorylase, EC 2.5.1.3
   2-Methyl-4-amino-5-hydroxymethylpyrimidine diphosphate + 4-Methyl-5-(2-phosphoethyl)-thiazole + proton → Diphosphate + Thiamin monophosphate  (cytosol)
   Genes: BPR_RS05275
   MetaNetX MNXR55960

5. 4-amino-2-methyl-5-phosphomethylpyrimidine synthetase
   5-amino-1-(5-phospho-D-ribosyl)imidazole + Water + Nicotinamide adenine dinucleotide → 4-Amino-2-methyl-5-phosphomethylpyrimidine + 2 Formate + 3 proton + Nicotinamide adenine dinucleotide - reduced  (cytosol)
   MetaNetX MNXR68362

6. hydroxyethylthiazole kinase, EC 2.7.1.50
   4-Methyl-5-(2-hydroxyethyl)-thiazole + ATP → 4-Methyl-5-(2-phosphoethyl)-thiazole + ADP + proton  (cytosol)
   Genes: BPR_RS05270
   MetaNetX MNXR2946

7. thiazole phosphate synthesis
   ATP + L-cysteine + 1-deoxy-D-xylulose 5-phosphate + L-tyrosine → 4-Hydroxy-benzyl alcohol + 4-Methyl-5-(2-phosphoethyl)-thiazole + L-alanine + AMP + Carbon dioxide + Water + proton + Diphosphate  (cytosol)
   Genes: BPR_RS13315 and unknown gene and BPR_RS13310 and unknown genes
   MetaNetX MNXR69971

8. Thiamin Pyrophosphokinase (Ec 2.7.6.2)
   ATP + Thiamin → AMP + proton + Thiamine diphosphate  (cytosol)
   Genes: BPR_RS06575
   KEGG R00619; MetaNetX MNXR104886

Genes: BPR_RS05285, BPR_RS05270, BPR_RS05280, BPR_RS13315, BPR_RS13310, BPR_RS06575, BPR_RS05275

Subsystem: Thiamine metabolism